Fatty acid beta-oxidation in Lichenibacterium minor

Class: Lipid metabolism. Proteins placed by automatic annotation (unreviewed entries).

Member: 3-hydroxyacyl-CoA dehydrogenase (EC 1.1.1.35). Genes: D3273_22550 (A0A4Q2U0B9), D3273_22580 (A0A4Q2U1Y7)
  a (3S)-3-hydroxyacyl-CoA + NAD(+) = a 3-oxoacyl-CoA + NADH + H(+) [RHEA:22432]
